L-threonine biosynthesis in Cerasicoccus arenae

Class: Amino-acid biosynthesis. Proteins placed by automatic annotation (unreviewed entries).

Sub-pathway: L-threonine from L-aspartate
Step 1 of 5: aspartate kinase (EC 2.7.2.4). Genes: GCM10007047_33730 (A0A8J3GFP5)
  L-aspartate + ATP = 4-phospho-L-aspartate + ADP [RHEA:23776]
Step 2 of 5: aspartate-semialdehyde dehydrogenase (EC 1.2.1.11). Genes: asd (GCM10007047_04960, A0A8J3D9T8)
  L-aspartate 4-semialdehyde + phosphate + NADP(+) = 4-phospho-L-aspartate + NADPH + H(+) [RHEA:24284]
Step 5 of 5: threonine synthase (EC 4.2.3.1). Genes: thrC (GCM10007047_32990, A0A8J3GEB3)
  O-phospho-L-homoserine + H2O = L-threonine + phosphate [RHEA:10840]

Not placed at a step:
Other members. Genes: GCM10007047_14180 (A0A8J3GD79)
